# CG7304
Organism: Drosophila melanogaster

Ligands in cell-cell communication lists:
- BthD (Selenoprotein BthD): listed by FlyPhoneDB2; other; low rank; prediction
- Npc2a (NPC intracellular cholesterol transporter 2 homolog a): listed by FlyPhoneDB2; other; low rank; prediction